Peptidyl-diphthamide biosynthesis in Rhinocladiella mackenziei CBS 650.93

Class: Protein modification. Proteins placed by automatic annotation (unreviewed entries).

Member: 2-(3-amino-3-carboxypropyl)histidine synthase (EC 2.5.1.108). Genes: Z518_07659 (A0A0D2ILN8)
  L-histidyl-[translation elongation factor 2] + S-adenosyl-L-methionine = 2-[(3S)-amino-3-carboxypropyl]-L-histidyl-[translation elongation factor 2] + S-methyl-5'-thioadenosine + H(+) [RHEA:36783]
Member: diphthine methyl ester synthase (EC 2.1.1.314). Genes: Z518_06744 (A0A0D2FMG9)
  2-[(3S)-amino-3-carboxypropyl]-L-histidyl-[translation elongation factor 2] + 4 S-adenosyl-L-methionine = diphthine methyl ester-[translation elongation factor 2] + 4 S-adenosyl-L-homocysteine + 3 H(+) [RHEA:42652]
Member. Genes: Z518_09059 (A0A0D2I6A1)
  2 [3Fe-4S](0)-[protein] + 2 Fe(2+)-[Dph3] + NADH = 2 [4Fe-4S](1+)-[protein] + 2 [Dph3] + NAD(+) + H(+) [RHEA:71239]
  [3Fe-4S](1+)-[protein] + Fe(2+)-[Dph3] = [3Fe-4S](0)-[protein] + Fe(3+)-[Dph3] [RHEA:71235]
Other members. Genes: Z518_04914 (A0A0D2H8Y5), Z518_04942 (A0A0D2IUY6)
